L-arginine biosynthesis in Cytobacillus dafuensis

Class: Amino-acid biosynthesis. Proteins placed by automatic annotation (unreviewed entries).

Sub-pathway: N(2)-acetyl-L-ornithine from L-glutamate
Step 1 of 4: amino-acid N-acetyltransferase (EC 2.3.1.1); glutamate N-acetyltransferase (EC 2.3.1.35). Genes: argJ (FSZ17_08105, A0A5B8Z2F5)
  L-glutamate + acetyl-CoA = N-acetyl-L-glutamate + CoA + H(+) [RHEA:24292]
  N(2)-acetyl-L-ornithine + L-glutamate = N-acetyl-L-glutamate + L-ornithine [RHEA:15349]
Step 2 of 4: acetylglutamate kinase (EC 2.7.2.8). Genes: argB (FSZ17_08110, A0A5B8Z2G7)
  N-acetyl-L-glutamate + ATP = N-acetyl-L-glutamyl 5-phosphate + ADP [RHEA:14629]
Step 3 of 4: N-acetyl-gamma-glutamyl-phosphate reductase (EC 1.2.1.38). Genes: argC (FSZ17_08100, A0A5B8Z4K7)
  N-acetyl-L-glutamate 5-semialdehyde + phosphate + NADP(+) = N-acetyl-L-glutamyl 5-phosphate + NADPH + H(+) [RHEA:21588]
Step 4 of 4: acetylornithine transaminase (EC 2.6.1.11). Genes: argD (FSZ17_08115, A0A5B8Z766)
  N(2)-acetyl-L-ornithine + 2-oxoglutarate = N-acetyl-L-glutamate 5-semialdehyde + L-glutamate [RHEA:18049]

Sub-pathway: carbamoyl phosphate from bicarbonate
Step 1 of 1: carbamoyl-phosphate synthase (glutamine-hydrolyzing) (EC 6.3.5.5). Genes: carA (FSZ17_09525, A0A5B8Z347)
  hydrogencarbonate + L-glutamine + 2 ATP + H2O = carbamoyl phosphate + L-glutamate + 2 ADP + phosphate + 2 H(+) [RHEA:18633]
  L-glutamine + H2O = L-glutamate + NH4(+) [RHEA:15889]
Step 1 of 1: carbamoyl-phosphate synthase (glutamine-hydrolyzing) (EC 6.3.5.5); carbamoyl-phosphate synthase (ammonia) (EC 6.3.4.16). Genes: carB (FSZ17_08125, A0A5B8Z2Q5), carB (FSZ17_09530, A0A5B8Z7T9)
  hydrogencarbonate + L-glutamine + 2 ATP + H2O = carbamoyl phosphate + L-glutamate + 2 ADP + phosphate + 2 H(+) [RHEA:18633]
  hydrogencarbonate + NH4(+) + 2 ATP = carbamoyl phosphate + 2 ADP + phosphate + 2 H(+) [RHEA:18029]

Sub-pathway: L-arginine from L-ornithine and carbamoyl phosphate
Step 2 of 3: argininosuccinate synthase (EC 6.3.4.5). Genes: argG (FSZ17_17580, A0A5B8Z7J3)
  L-citrulline + L-aspartate + ATP = 2-(N(omega)-L-arginino)succinate + AMP + diphosphate + H(+) [RHEA:10932]
Step 3 of 3: argininosuccinate lyase (EC 4.3.2.1). Genes: argH (FSZ17_13000, A0A5B8Z7B1), argH (FSZ17_17575, A0A5B8ZBR3)
  2-(N(omega)-L-arginino)succinate = fumarate + L-arginine [RHEA:24020]

Not placed at a step:
Other members. Genes: argR (FSZ17_15675, A0A5B8Z6I8)
